A KEGG organism pathway
Organism: Candidatus Nitrosopelagicus brevis (Prokaryotes > Archaea > Nitrososphaerota > Nitrosopelagicus)
The steps and any description are KEGG's general ones. This genome's genes are matched to them by orthology.

Interactions and regulation (reference wiring, genes placed by orthology)
  T478_0759 [MMAB] activates Cob(II)alamin by binding.
  Cobamide coenzyme binds T478_0627 [MMAA].

Genes
  T478_0759: ATP:cob(I)alamin adenosyltransferase [K00798; EC 2.5.1.17]
  T478_0627: LAO/AO transport system ATPase [K07588; EC 3.6.5.-]

Name of this pathway: Cobalamin transport and metabolism - Candidatus Nitrosopelagicus brevis
KEGG pathway nbv04980
Class: Organismal Systems > Digestive system
